# 484116 targets

Organism: Arabidopsis lyrata
Source: PlantRegMap
Method: promoter scan with the factor's binding motif, no further support

Genes with the motif in their promoter (1580):
490379 937171 355248 925700 355465 481347 896178 921582 342480 922221 338769 928292 354568 480544 481536 483270 481097 313993 943990 949083 493557 906144 497423 314546 488605
354582 495815 936987 479847 907173 474227 910483 913569 319376 477837 941479 492495 922683 887336 479444 933974 331872 944110 346360 934220 927447 353479 930832 478382 942438
493812 344029 321464 482897 914026 486615 943231 917023 952318 486186 489250 483824 920119 895260 924009 344110 947459 478478 476174 327250 479582 476109 488590 897197 477114
916127 921335 922723 484202 928320 936134 314163 330900 478321 483989 485568 908052 486830 474199 470181 494732 945962 486813 910459 485221 475757 922027 935335 494370 951737
920831 937228 492198 359535 344210 315955 490973 906238 946652 929797 320235 325212 359032 343233 938506 337685 930068 495652 478153 496485 476005 488355 471756 486460 491533
921650 488876 887803 948472 943829 934502 945034 482373 931490 914004 930544 472569 944141 470966 320274 896435 357174 937778 928782 486595 475479 906691 913174 314716 933459
493809 318717 484678 492175 478400 919087 896116 915999 916174 477665 479220 491180 483577 889125 907315 916639 922881 492107 483789 951834 476353 495312 951946 497092 918657
347816 492856 477343 320032 474951 471908 889105 476317 474106 915639 486654 473178 930800 909160 315605 919568 935651 320472 472449 475902 939019 481147 477851 929940 933291
335759 477863 889845 318430 928234 923889 915359 493323 494806 327146 495564 936527 358710 908102 923846 924669 496094 922431 950101 486802 925053 483126 942013 328110 910034
947559 319167 470330 938484 493890 495482 481183 486537 936712 470668 484788 943413 490939 943924 339849 344955 484805 952676 929771 942680 491740 915082 923516 483568 912154
482500 335478 482083 491230 907330 487543 322631 935720 918880 477458 473230 357202 346045 491188 478706 478562 907895 357417 495246 935358 474494 941877 324615 941117 478609
474403 928281 949254 926966 478823 495556 341506 931058 359005 495495 496044 489422 488088 943232 948830 945138 907022 490023 493792 920656 944019 348254 496895 478296 479554
889839 920198 345804 489494 496457 947314 475982 921438 488606 337083 487861 921778 470558 472567 938597 909505 951775 320670 494244 470333 893726 470076 496561 487470 905845
478341 474421 913041 497282 489578 889762 895999 497434 928020 922568 930828 950526 354635 495356 924673 926587 904852 925013 497148 921341 344097 476096 892758 482729 915316
930275 322778 488480 320561 912939 493327 471760 477019 497207 324722 919434 939248 942051 494607 490838 893466 483560 937453 490193 925884 939541 941764 933139 908296 350216
474949 472637 358754 477176 905755 492880 494019 336003 486604 923447 948207 475683 927505 494096 937316 937611 333040 339434 477973 895098 894233 928973 472716 903051 892980
488683 485533 479237 934930 327245 933334 925684 887923 924243 490370 946362 936672 490923 333215 933186 932610 492861 471186 484578 914860 936036 949890 489182 481823 494532
910021 338392 947843 887870 470452 316181 891488 476857 319189 920825 347200 473846 930364 938658 887404 496932 945887 932743 345785 480978 934396 481998 482173 901222 485497
914834 473449 482283 929544 495320 481047 488154 491378 490258 491227 936012 485209 915184 935427 488913 354984 347129 934024 474192 890175 944510 934565 925035 470281 491927
473390 946184 475077 323329 896230 471294 357630 942280 482001 483200 316941 916200 949105 480804 494187 929770 904450 925197 485165 935996 948263 472931 487025 943798 935045
480589 937015 496347 929516 496112 940520 930319 919506 945115 471850 477509 896759 919903 919287 345526 938367 318977 342720 943146 474178 325665 474344 896629 946420 907104
476030 485559 322004 481379 933569 329091 479848 951916 494176 494911 475966 912222 484604 494218 899746 489030 906285 932286 916345 917939 322779 356670 895329 898575 912055
490296 940372 481068 940537 932592 941623 484871 489694 928277 486808 930632 891137 343760 478433 471683 483681 888546 494760 950363 346989 476104 470732 488800 928085 937284
476555 331180 356159 481235 946273 480795 906209 490287 479481 921577 894018 496018 487713 473932 937743 489126 942110 344203 493483 950012 481396 888785 481586 949628 942284
489374 489810 934676 489549 913750 476723 926969 920276 949118 470283 488330 887546 359003 484087 945508 473970 482892 890692 951392 473144 496600 496499 935200 891734 887449
489922 485232 481277 951177 897438 950614 950184 484659 896764 470282 327649 486536 486217 934917 945815 896310 352501 354000 932129 494174 474213 486857 471307 487743 945030
479923 490777 941690 909302 924652 938542 476826 897463 495963 485940 485676 470424 887948 489910 329840 484812 332371 491843 929164 492708 949448 477160 935879 951915 922886
938193 494915 930344 891225 921811 898300 479452 908599 481204 478119 945091 912469 905795 329280 482436 485298 319309 338905 355638 481381 482991 931239 477106 317988 312231
321332 316828 494661 359263 888247 475986 481426 489590 496045 484645 356728 948097 487863 495338 490122 915611 346476 357916 480219 942264 313960 345481 496067 934360 479852
473395 332111 486614 318218 891285 926904 483290 484486 492785 481450 941577 485385 947846 900600 924035 343953 319434 484183 490936 487947 918157 492866 952573 916900 483042
471290 485571 472349 944661 336703 323917 487456 321465 475967 318457 919770 490548 937842 495037 938194 480552 476043 913525 476611 331709 493242 351375 471492 941373 482264
923629 935980 933784 489175 906697 478427 924873 903320 946353 483891 902495 928695 481592 490882 888940 918705 316716 493913 474754 926429 927706 485161 903977 931858 950561
952566 481962 492606 932378 933308 933559 318490 952422 496828 930638 477120 315228 945436 483529 480528 907697 921492 473606 907117 927522 492752 486080 942923 949041 889574
892121 333028 939283 475053 476954 919257 333231 493141 486913 494798 951055 487501 475977 359469 934133 488350 480310 900188 894629 329848 315245 944406 940278 951114 493672
929719 497297 934838 355323 926152 901221 887587 934849 475392 358465 899144 952299 321719 343751 492200 489955 482489 470494 930229 938060 470748 343817 484115 947274 477713
487303 490860 481375 470412 329260 482722 489184 939327 471645 932019 478379 492887 470210 473379 477864 895324 915041 948358 936051 907445 476800 924149 943543 484478 898881
949009 478533 492093 924475 893553 492734 330282 935612 944698 494592 474578 478633 354951 494881 915946 337389 495855 932797 919785 941423 495113 901732 479971 926998 949142
324008 485935 937111 319217 910703 358079 485117 491825 939909 494041 924454 496371 929437 472458 914631 489636 912665 481835 907778 494206 928493 471638 472490 932123 484185
935146 895572 896306 920528 470456 911565 339433 480424 941624 937524 941614 941862 891260 950301 947815 917116 947092 470561 944810 342629 941455 471170 320430 494357 933667
887717 937990 937028 473139 485040 950815 926093 493200 940175 314128 891418 474531 930628 494948 482574 487498 345622 492487 482996 345328 483599 496271 930129 887849 482550
905062 913030 472077 906968 487267 488832 491071 478705 951624 922673 932909 356411 311903 913673 951944 474268 472214 331168 471538 945574 481234 486779 948180 925256 915916
887824 476070 941093 485369 484344 901145 948689 906345 480776 494279 925075 480728 325356 918952 321462 936320 484976 910330 923838 492611 350377 928391 913410 949161 947402
946577 495666 482843 920443 495726 919644 488168 923582 327540 942892 491801 489375 908056 897003 896094 473681 915586 497147 490253 486965 934902 903064 915876 893763 940963
491161 931244 491231 333726 496509 923657 495993 485085 947808 470876 495887 352555 923976 933868 480503 924852 484367 492287 491332 939328 921262 476127 483435 904826 932655
951637 329582 480743 943195 343503 939178 496601 494984 334563 490167 480350 485285 492663 328030 901596 939832 470364 930442 476641 476976 493534 493831 471849 926404 900118
947046 348185 476644 887450 343928 493706 488725 911073 478618 476915 490057 942850 488066 902237 932672 477523 481226 353717 921649 922857 891036 326063 495546 923472 898002
941040 496303 917668 932314 936263 330648 905913 918673 934744 908255 486543 916376 481710 490944 486799 484989 480572 484020 485877 930455 332796 479611 470998 488115 485210
920567 494575 494640 484547 923497 488753 477941 496254 940999 332020 937738 916071 890247 913533 948630 922992 328475 489055 925725 932896 470287 897921 925154 928694 890521
485526 489152 493322 940109 929611 476906 349225 934151 891313 358227 937729 324401 472226 922933 483441 474200 887505 922918 476698 480587 492863 952269 486890 952049 494397
359088 483562 910991 343326 494209 482472 342455 920906 327754 487299 489530 480456 319526 489663 497418 895867 950867 485646 929484 939011 474025 326953 921398 315054 916172
481471 496588 489520 481111 943229 484357 483120 495140 494525 482885 925759 472902 914032 472210 330245 919356 329472 928725 352054 946177 937256 952629 482968 480003 493074
935238 887514 479433 485272 472946 925690 321053 484445 912815 487556 950941 896697 948890 493710 480016 912049 497572 894468 894854 477707 936324 478219 358205 949750 322664
474062 887452 891934 951940 316515 908165 937718 479055 490769 472488 945803 484186 915798 476148 479944 935137 935633 946972 940407 947934 946668 484733 484001 947001 949917
933537 945359 909596 481517 495944 919270 318028 477642 944327 919880 934830 947847 483592 356923 898607 488060 923701 351609 342350 924374 358290 476492 492596 486148 495741
471023 483391 475506 942024 907708 495521 889219 487142 475940 480563 931589 496560 482164 920215 313265 888921 494182 924152 485028 488161 477251 492673 496008 925353 925685
921734 491553 473659 496721 925023 933857 494868 926491 893541 483878 317232 495209 933654 486418 483426 895903 494787 887298 485382 331651 485388 919812 900198 476652 934205
484544 492831 934425 470263 944795 350155 470457 911865 482804 482278 937452 944576 471404 912628 316264 493708 943935 481434 320059 473032 945926 931351 943539 487745 343909
942397 951486 344079 479029 925188 488338 925867 495194 490644 930083 932778 916949 905489 334507 924358 481378 484289 355565 482814 936754 918513 477991 948458 907642 482004
479575 925596 911028 950161 895014 941530 893830 341221 494165 933002 340150 932827 915837 495637 480902 479059 944028 490668 896243 943442 926440 894833 936155 936873 487235
491919 477974 932384 893903 311665 358424 342719 328213 926538 905423 343509 485137 471053 917075 948912 941495 914785 481650 353556 472438 938532 909881 485514 495998 470453
939916 339024 358235 486479 945488 477988 929072 946182 489740 493466 470423 952565 314925 353664 336728 494429 896392 913250 473263 930837 943016 952585 328146 311987 945837
489863 906228 325518 950231 474279 324798 484870 494590 896393 470289 470660 950725 324031 892438 936135 474066 928821 475890 936798 949561 497275 902586 919109 480281 485399
487680 916000 925890 495040 486646 902156 314809 484654 908006 946804 342721 474093 492542 474763 343424 480466 945606 946648 943017 914000 495090 474846 925805 917064 925248
900756 944713 479245 491115 946957
